EMBL GEMs Sphingomonas mali NBRC 15500: Histidine metabolism
Organism: Sphingomonas mali NBRC 15500
15 reactions and 15 genes.
The model file names no subsystems; reactions are grouped by the subsystem or pathway that their identifiers have in BiGG, VMH, KEGG or MetaCyc, so a group may be only a fragment of its pathway.

1. Allantoate amidinohydrolase  reversible, EC 3.5.3.4
   Allantoate + H2O ⇌ (-)-Ureidoglycolate + Urea  (cytosol)

2. Histidinol-phosphatase, EC 3.1.3.15
   H2O + L-Histidinol phosphate → L-Histidinol + Phosphate  (cytosol)
   Genes: WP_066821094.1 or WP_066823319.1

3. Histidinol dehydrogenase, EC 1.1.1.23
   H2O + L-Histidinol + 2 NAD+ → 3 H+ + L-Histidine + 2 NADH  (cytosol)
   Genes: WP_066826618.1

4. Histidase r, EC 4.3.1.3
   L-Histidine → Ammonium + Urocanate  (cytosol)
   Genes: WP_066825613.1

5. Urocanase, EC 4.2.1.49
   H2O + Urocanate → 4-Imidazolone-5-propanoate  (cytosol)
   Genes: WP_066825601.1

6. Imidazolonepropionase, EC 3.5.2.7
   H2O + 4-Imidazolone-5-propanoate → H+ + N-Formimidoyl-L-glutamate  (cytosol)
   Genes: WP_066825641.1

7. FORGLUIH, EC 3.5.3.13
   2 H+ + H2O + N-Formimidoyl-L-glutamate → Ammonia + N-Formyl-L-glutamate  (cytosol)
   Genes: WP_066825616.1

8. N-Formyl-L-glutamate amidohydrolase, EC 3.5.1.68
   H2O + N-Formyl-L-glutamate → Formate + L-Glutamate + 2 H+  (cytosol)
   Genes: WP_066825609.1

9. Phosphoribosylpyrophosphate synthetase, EC 2.7.6.1
   ATP + Alpha-D-Ribose 5-phosphate ⇌ AMP + H+ + 5-Phospho-alpha-D-ribose 1-diphosphate  (cytosol)
   Genes: WP_066809325.1

10. ATP phosphoribosyltransferase, EC 2.4.2.17
   ATP + 5-Phospho-alpha-D-ribose 1-diphosphate → Diphosphate + 1-(5-Phosphoribosyl)-ATP  (cytosol)
   Genes: WP_066826616.1

11. Phosphoribosyl-ATP pyrophosphatase, EC 3.6.1.31
   H2O + 1-(5-Phosphoribosyl)-ATP → H+ + Diphosphate + 1-(5-Phosphoribosyl)-AMP  (cytosol)
   Genes: WP_066820697.1 or WP_066823294.1

12. Phosphoribosyl-AMP cyclohydrolase, EC 3.5.4.19
   H2O + 1-(5-Phosphoribosyl)-AMP → 1-(5-Phosphoribosyl)-5-[(5-phosphoribosylamino)methylideneamino]imidazole-4-carboxamide  (cytosol)
   Genes: WP_066820697.1 or WP_066823294.1

13. 1-(5-phosphoribosyl)-5-[(5-phosphoribosylamino)methylideneamino)imidazole-4-carboxamide isomerase, EC 5.3.1.16
   1-(5-Phosphoribosyl)-5-[(5-phosphoribosylamino)methylideneamino]imidazole-4-carboxamide ⇌ 5-[(5-phospho-1-deoxyribulos-1-ylamino)methylideneamino]-1-(5-phosphoribosyl)imidazole-4-carboxamide  (cytosol)
   Genes: WP_066823310.1

14. Imidazole-glycerol-3-phosphate synthase, EC 4.1.3.-
   L-Glutamine + 5-[(5-phospho-1-deoxyribulos-1-ylamino)methylideneamino]-1-(5-phosphoribosyl)imidazole-4-carboxamide → 5-Amino-1-(5-Phospho-D-ribosyl)imidazole-4-carboxamide + D-erythro-1-(Imidazol-4-yl)glycerol 3-phosphate + L-Glutamate + H+  (cytosol)
   Genes: WP_066823306.1 or (WP_066823306.1 and WP_066823313.1)

15. Imidazoleglycerol-phosphate dehydratase, EC 4.2.1.19
   D-erythro-1-(Imidazol-4-yl)glycerol 3-phosphate → H2O + 3-(Imidazol-4-yl)-2-oxopropyl phosphate  (cytosol)
   Genes: WP_066823319.1